Organism: Actinomyces urogenitalis DSM 15434. Proteins placed by automatic annotation (unreviewed entries).

Member: phosphatidylglycerol--prolipoprotein diacylglyceryl transferase (EC 2.5.1.145). Genes: lgt (HMPREF0058_0356, C0W3B2)
  L-cysteinyl-[prolipoprotein] + a 1,2-diacyl-sn-glycero-3-phospho-(1'-sn-glycerol) = an S-1,2-diacyl-sn-glyceryl-L-cysteinyl-[prolipoprotein] + sn-glycerol 1-phosphate + H(+) [RHEA:56712]

Pathway: lipoprotein biosynthesis (diacylglyceryl transfer) (protein modification) in Actinomyces urogenitalis DSM 15434.
